GMP biosynthesis in Chromohalobacter marismortui

Class: Purine metabolism. Proteins placed by automatic annotation (unreviewed entries).

Sub-pathway: GMP from XMP (L-Gln route)
Step 1 of 1: GMP synthase (glutamine-hydrolyzing) (EC 6.3.5.2). Genes: guaA (C8E00_102399, A0A4R7NT90)
  XMP + L-glutamine + ATP + H2O = GMP + L-glutamate + AMP + diphosphate + 2 H(+) [RHEA:11680]
